Glutathione metabolism - Nonomuraea coxensis
KEGG pathway ncx00480
Organism: Nonomuraea coxensis (Prokaryotes > Bacteria > Actinomycetota > Nonomuraea)
The steps and any description are KEGG's general ones. This genome's genes are matched to them by orthology.
Class: Metabolism > Metabolism of other amino acids

Reactions:
- L-Glutamate => gamma-L-Glutamyl-L-cysteine. ATP + L-Glutamate + L-Cysteine <=> ADP + Orthophosphate + gamma-L-Glutamyl-L-cysteine (R00894, EC 6.3.2.2). Catalysed by glutamate---cysteine ligase: gshA (Nocox_11920); glutamate---cysteine ligase / carboxylate-amine ligase: ybdK1 (Nocox_04695), ybdK3 (Nocox_10300), ybdK4 (Nocox_23015), ybdK6 (Nocox_32695).
- 5-Oxoproline => L-Glutamate. ATP + 5-Oxoproline + 2 H2O <=> ADP + Orthophosphate + L-Glutamate (R00251, EC 3.5.2.9). Catalysed by 5-oxoprolinase (ATP-hydrolysing) subunit A: Nocox_31185, Nocox_33535.
- Glutathione => Glutathione disulfide. Hydrogen peroxide + 2 Glutathione <=> Glutathione disulfide + 2 H2O (R00274, EC 1.11.1.9). Catalysed by glutathione peroxidase: gpx2 (Nocox_29330).
- Glutathione => Cys-Gly + L-Glutamate. Glutathione + H2O <=> Cys-Gly + L-Glutamate (R00494, EC 3.4.19.13). Catalysed by gamma-glutamyltranspeptidase / glutathione hydrolase: ggt (Nocox_06655), ywrD (Nocox_10305).
- Cys-Gly => Glycine + L-Cysteine. Cys-Gly + H2O <=> L-Cysteine + Glycine (R00899, EC 3.4.11.1, 3.4.11.2). Catalysed by leucyl aminopeptidase: pepA1 (Nocox_14475), pepA2 (Nocox_36530); aminopeptidase N: pepN1 (Nocox_32175).
- Glutathione + L-Amino acid => (5-L-Glutamyl)-L-amino acid + Cys-Gly. Glutathione + L-Amino acid <=> Cys-Gly + (5-L-Glutamyl)-L-amino acid (R01262, EC 2.3.2.2). Catalysed by gamma-glutamyltranspeptidase / glutathione hydrolase: ggt, ywrD.
- R-S-Glutathione => R-S-Cysteinylglycine + L-Glutamate. R-S-Glutathione + H2O <=> R-S-Cysteinylglycine + L-Glutamate (R03916, EC 2.3.2.2). Catalysed by gamma-glutamyltranspeptidase / glutathione hydrolase: ggt, ywrD.
- R-S-Cysteinylglycine => S-Substituted L-cysteine + Glycine. R-S-Cysteinylglycine + H2O <=> S-Substituted L-cysteine + Glycine (R04951, EC 3.4.11.1, 3.4.11.2). Catalysed by leucyl aminopeptidase: pepA1, pepA2; aminopeptidase N: pepN1.
- NADP+ => NADPH. Isocitrate + NADP+ <=> 2-Oxoglutarate + CO2 + NADPH + H+ (R00267, EC 1.1.1.42). Catalysed by isocitrate dehydrogenase: icd (Nocox_04995).
- NADP+ => NADPH. 6-Phospho-D-gluconate + NADP+ <=> D-Ribulose 5-phosphate + CO2 + NADPH + H+ (R01528, EC 1.1.1.44). Catalysed by 6-phosphogluconate dehydrogenase: gntZ (Nocox_00015), gndA (Nocox_18505).
- NADP+ => NADPH. beta-D-Glucose 6-phosphate + NADP+ <=> D-Glucono-1,5-lactone 6-phosphate + NADPH + H+ (R02736, EC 1.1.1.363, 1.1.1.49). Catalysed by glucose-6-phosphate 1-dehydrogenase: zwf1 (Nocox_24835), zwf2 (Nocox_26890).
